Pyrroloquinoline quinone biosynthesis in Aliidongia dinghuensis

Class: Cofactor biosynthesis. Proteins placed by automatic annotation (unreviewed entries).

Member: pyrroloquinoline-quinone synthase (EC 1.3.3.11). Genes: pqqC (GCM10011611_03870, A0A8J2YPP5)
  6-(2-amino-2-carboxyethyl)-7,8-dioxo-1,2,3,4,7,8-hexahydroquinoline-2,4-dicarboxylate + 3 O2 = pyrroloquinoline quinone + 2 H2O2 + 2 H2O + H(+) [RHEA:10692]
Member: PqqA peptide cyclase (EC 1.21.98.4). Genes: pqqE (GCM10011611_03890, A0A8J3E1P4)
  [PQQ precursor protein] + S-adenosyl-L-methionine = E-Y cross-linked-[PQQ precursor protein] + 5'-deoxyadenosine + L-methionine + H(+) [RHEA:56836]
Other members. Genes: pqqD (GCM10011611_03880, A0A8J2YP52), pqqB (GCM10011611_03860, A0A8J3E1J7)
